Lipopolysaccharide biosynthesis - Riemerella anatipestifer ATCC 11845 = DSM 15868
KEGG pathway ran00540
Organism: Riemerella anatipestifer ATCC 11845 = DSM 15868 (Prokaryotes > Bacteria > Bacteroidota > Riemerella)
The steps and any description are KEGG's general ones. This genome's genes are matched to them by orthology.
Class: Metabolism > Glycan biosynthesis and metabolism

[KDO2-lipid A biosynthesis, Raetz pathway, LpxL-LpxM type (module M00060, partly present)]
(1) UDP-N-acetyl-alpha-D-glucosamine => UDP-3-O-(3-hydroxytetradecanoyl)-N-acetylglucosamine. (3R)-3-Hydroxytetradecanoyl-[acyl-carrier protein] + UDP-N-acetyl-alpha-D-glucosamine <=> Acyl-carrier protein + UDP-3-O-(3-hydroxytetradecanoyl)-N-acetylglucosamine (R04567, EC 2.3.1.129). Catalysed by UDP-N-acetylglucosamine acyltransferase: Riean_0613.
(2) UDP-3-O-(3-hydroxytetradecanoyl)-N-acetylglucosamine => UDP-3-O-(3-hydroxytetradecanoyl)-D-glucosamine. UDP-3-O-(3-hydroxytetradecanoyl)-N-acetylglucosamine + H2O <=> UDP-3-O-(3-hydroxytetradecanoyl)-D-glucosamine + Acetate (R04587, EC 3.5.1.108). Catalysed by UDP-3-O-[3-hydroxymyristoyl] N-acetylglucosamine deacetylase / 3-hydroxyacyl-[acyl-carrier-protein] dehydratase: Riean_0614.
(3) UDP-3-O-(3-hydroxytetradecanoyl)-D-glucosamine => UDP-2,3-bis(3-hydroxytetradecanoyl)glucosamine. UDP-3-O-(3-hydroxytetradecanoyl)-D-glucosamine + (3R)-3-Hydroxytetradecanoyl-[acyl-carrier protein] <=> UDP-2,3-bis(3-hydroxytetradecanoyl)glucosamine + Acyl-carrier protein (R04550, EC 2.3.1.191). Catalysed by UDP-3-O-[3-hydroxymyristoyl] glucosamine N-acyltransferase: Riean_0611, Riean_0615.
(4) UDP-2,3-bis(3-hydroxytetradecanoyl)glucosamine => Lipid X. UDP-2,3-bis(3-hydroxytetradecanoyl)glucosamine + H2O <=> UMP + Lipid X (R04549, EC 3.6.1.54). Catalysed by UDP-2,3-diacylglucosamine hydrolase: Riean_0837.
(5) UDP-2,3-bis(3-hydroxytetradecanoyl)glucosamine + Lipid X => Lipid A disaccharide. UDP-2,3-bis(3-hydroxytetradecanoyl)glucosamine + Lipid X <=> UDP + Lipid A disaccharide (R04606, EC 2.4.1.182). Catalysed by lipid-A-disaccharide synthase: Riean_0727.
(6) Lipid A disaccharide => 2,3,2'3'-Tetrakis(3-hydroxytetradecanoyl)-D-glucosaminyl-1,6-beta-D-glucosamine 1,4'-bisphosphate. ATP + Lipid A disaccharide <=> ADP + 2,3,2'3'-Tetrakis(3-hydroxytetradecanoyl)-D-glucosaminyl-1,6-beta-D-glucosamine 1,4'-bisphosphate (R04657, EC 2.7.1.130). Catalysed by tetraacyldisaccharide 4'-kinase: Riean_0660.
(7) 2,3,2'3'-Tetrakis(3-hydroxytetradecanoyl)-D-glucosaminyl-1,6-beta-D-glucosamine 1,4'-bisphosphate => 3-Deoxy-D-manno-octulosonyl-lipid IV(A). 2,3,2'3'-Tetrakis(3-hydroxytetradecanoyl)-D-glucosaminyl-1,6-beta-D-glucosamine 1,4'-bisphosphate + CMP-3-deoxy-D-manno-octulosonate <=> 3-Deoxy-D-manno-octulosonyl-lipid IV(A) + CMP (R04658, EC 2.4.99.12). Catalysed by 3-deoxy-D-manno-octulosonic-acid transferase: Riean_1357.
(8) 3-Deoxy-D-manno-octulosonyl-lipid IV(A) => KDO2-lipid IVA. 3-Deoxy-D-manno-octulosonyl-lipid IV(A) + CMP-3-deoxy-D-manno-octulosonate <=> KDO2-lipid IVA + CMP (R05074, EC 2.4.99.13). Catalysed by 3-deoxy-D-manno-octulosonic-acid transferase: Riean_1357.
(9) KDO2-lipid IVA => Lauroyl-KDO2-lipid IV(A). Dodecanoyl-[acyl-carrier protein] + KDO2-lipid IVA <=> Lauroyl-KDO2-lipid IV(A) + Acyl-carrier protein (R05146, EC 2.3.1.241). Catalysed by Kdo2-lipid IVA lauroyltransferase/acyltransferase: Riean_0349.
(10) Lauroyl-KDO2-lipid IV(A) => KDO2-lipid A. Reaction R05075. No gene is listed for this step.

[Further reactions]
* 1-Dephospho-KDO2-lipid A => 1-PEtN-KDO2-lipid A. Phosphatidylethanolamine + 1-Dephospho-KDO2-lipid A <=> Diacylglycerol + 1-PEtN-KDO2-lipid A (R12202, EC 2.7.8.43). Catalysed by lipid A ethanolaminephosphotransferase: Riean_1884.
* KDO2-lipid A => KDO2-lipid A 1-(2-aminoethyl diphosphate). Phosphatidylethanolamine + KDO2-lipid A <=> Diacylglycerol + KDO2-lipid A 1-(2-aminoethyl diphosphate) (R11555, EC 2.7.8.43). Catalysed by lipid A ethanolaminephosphotransferase: Riean_1884.
* KDO2-lipid A 1-(2-aminoethyl diphosphate) => KDO2-lipid A 1,4'-bis(2-aminoethyl diphosphate). Phosphatidylethanolamine + KDO2-lipid A 1-(2-aminoethyl diphosphate) <=> Diacylglycerol + KDO2-lipid A 1,4'-bis(2-aminoethyl diphosphate) (R11557, EC 2.7.8.43). Catalysed by lipid A ethanolaminephosphotransferase: Riean_1884.
* Octadecanoyl-[acyl-carrier protein] + H. pylori KDO2-lipid IVA <=> Stearoyl-KDO2-lipid IVA + Acyl-carrier protein (R12193, EC 2.3.1.-). Catalysed by Kdo2-lipid IVA lauroyltransferase/acyltransferase: Riean_0349.
* 3-Deoxy-D-manno-octulosonyl-lipid IV(A) + CMP-3-deoxy-D-manno-octulosonate <=> Di[3-deoxy-D-manno-octulosonyl]-lipid IV(A) + CMP (R06285, EC 2.4.99.13). Catalysed by 3-deoxy-D-manno-octulosonic-acid transferase: Riean_1357.
